Teichoic acid biosynthesis in Paenibacillus elgii

Class: Cell wall biogenesis. Proteins placed by automatic annotation (unreviewed entries).

Member: N-acetylglucosaminyldiphosphoundecaprenol N-acetyl-beta-D-mannosaminyltransferase (EC 2.4.1.187). Genes: AV654_10990 (A0A163Z2Q8)
  UDP-N-acetyl-alpha-D-mannosamine + N-acetyl-alpha-D-glucosaminyl-di-trans,octa-cis-undecaprenyl diphosphate = N-acetyl-beta-D-mannosaminyl-(1->4)-N-acetyl-alpha-D-glucosaminyl di-trans,octa-cis-undecaprenyl diphosphate + UDP + H(+) [RHEA:16053]
